Organism: Ktedonosporobacter rubrisoli. Proteins placed by automatic annotation (unreviewed entries).

Sub-pathway: L-lysine from L-alpha-aminoadipate (Thermus route)
Step 2 of 5: [amino-group carrier protein]-L-2-aminoadipate 6-kinase (EC 2.7.2.17). Genes: lysZ (EPA93_38770, A0A4P6K1Q3)
  [amino-group carrier protein]-C-terminal-N-(1,4-dicarboxybutan-1-yl)-L-glutamine + ATP = [amino-group carrier protein]-C-terminal-N-(1-carboxy-5-phosphooxy-5-oxopentan-1-yl)-L-glutamine + ADP [RHEA:41944]
Step 3 of 5: [amino-group carrier protein]-6-phospho-L-2-aminoadipate reductase (EC 1.2.1.103). Genes: lysY (EPA93_38765, A0A4P6K0L9)
  [amino-group carrier protein]-C-terminal-N-(1-carboxy-5-oxopentan-1-yl)-L-glutamine + phosphate + NADP(+) = [amino-group carrier protein]-C-terminal-N-(1-carboxy-5-phosphooxy-5-oxopentan-1-yl)-L-glutamine + NADPH + H(+) [RHEA:41948]
Step 5 of 5: [amino group carrier protein]-lysine hydrolase (EC 3.5.1.130); [amino group carrier protein]-gamma-(L-lysyl)-L-glutamate aminotransferase (EC 2.6.1.118). Genes: lysK (EPA93_38775, A0A4V0Z011)
  [amino-group carrier protein]-C-terminal-gamma-(L-lysyl)-L-glutamate + H2O = [amino-group carrier protein]-C-terminal-L-glutamate + L-lysine [RHEA:48684]
  [amino-group carrier protein]-C-terminal-gamma-(L-lysyl)-L-glutamate + 2-oxoglutarate = [amino-group carrier protein]-C-terminal-N-(1-carboxy-5-oxopentan-1-yl)-L-glutamine + L-glutamate [RHEA:41952]

Pathway: L-lysine biosynthesis via AAA pathway (amino-acid biosynthesis) in Ktedonosporobacter rubrisoli.
